Cell wall organisation > hemicellulose > xylan > biosynthesis > galacturonosyltransferase
Triticum turgidum, MapMan bin assignment (PLAZA 5.0)

Identifier: 21.2.2.1.1
Parent bin: Cell wall organisation > hemicellulose > xylan > biosynthesis

Genes assigned to this bin (4):
TRITD2Av1G039240 TRITD4Av1G200190 TRITD2Bv1G183790 TRITD6Bv1G182700
